# Benzoate degradation - Dialister hominis
KEGG pathway dho00362
Organism: Dialister hominis (Prokaryotes > Bacteria > other Bacillota > Dialister)
Genes are placed on KEGG's reference pathway by orthology. The organism may not use every step.
Class: Metabolism > Xenobiotics biodegradation and metabolism

[Reactions]
2-Hydroxymuconate <=> gamma-Oxalocrotonate (R03966, EC 5.3.2.6). Catalysed by 4-oxalocrotonate tautomerase: Dia5BBH33_21720.
2-Carboxy-2,5-dihydro-5-oxofuran-2-acetate <=> 2-Oxo-2,3-dihydrofuran-5-acetate. 2-Carboxy-2,5-dihydro-5-oxofuran-2-acetate <=> 2-Oxo-2,3-dihydrofuran-5-acetate + CO2 (R03470, EC 4.1.1.44). Catalysed by 4-carboxymuconolactone decarboxylase: Dia5BBH33_21550, Dia5BBH33_21590.
Acetoacetyl-CoA => Acetyl-CoA. 2 Acetyl-CoA <=> CoA + Acetoacetyl-CoA (R00238, EC 2.3.1.9). Catalysed by acetyl-CoA C-acetyltransferase: Dia5BBH33_05380.
Glutaconyl-1-CoA => Crotonoyl-CoA. Glutaconyl-1-CoA <=> Crotonoyl-CoA + CO2 (R03028, EC 1.3.8.6, 7.2.4.5). Catalysed by carboxybiotin decarboxylase: Dia5BBH33_00600, Dia5BBH33_00630, Dia5BBH33_00660, Dia5BBH33_00690, Dia5BBH33_00720, Dia5BBH33_00750, Dia5BBH33_00780, Dia5BBH33_14010; glutaconyl-CoA/methylmalonyl-CoA decarboxylase subunit gamma: Dia5BBH33_14310; glutaconyl-CoA/methylmalonyl-CoA decarboxylase subunit delta: Dia5BBH33_14330.
